Terpenoid backbone biosynthesis - Rhizobium rhododendri
KEGG pathway rrho00900
Organism: Rhizobium rhododendri (Prokaryotes > Bacteria > Alphaproteobacteria > Rhizobium)
Derived from the reference map by orthology, which does not show that the pathway is active here.
Only part of this genome's gene assignments is listed here.
Class: Metabolism > Metabolism of terpenoids and polyketides

C5 isoprenoid biosynthesis, non-mevalonate pathway (module M00096, complete in this genome):
1. D-Glyceraldehyde 3-phosphate + Pyruvate <=> 1-Deoxy-D-xylulose 5-phosphate. Pyruvate + D-Glyceraldehyde 3-phosphate <=> 1-Deoxy-D-xylulose 5-phosphate + CO2 (R05636, EC 2.2.1.7). Catalysed by 1-deoxy-D-xylulose-5-phosphate synthase: dxs (PR018_02145).
2. 1-Deoxy-D-xylulose 5-phosphate => 2-C-Methyl-D-erythritol 4-phosphate. 2-C-Methyl-D-erythritol 4-phosphate + NADP+ <=> 1-Deoxy-D-xylulose 5-phosphate + NADPH + H+ (R05688, EC 1.1.1.267). Catalysed by 1-deoxy-D-xylulose-5-phosphate reductoisomerase: dxr (PR018_14210).
3. 2-C-Methyl-D-erythritol 4-phosphate => 4-(Cytidine 5'-diphospho)-2-C-methyl-D-erythritol. 2-C-Methyl-D-erythritol 4-phosphate + CTP <=> 4-(Cytidine 5'-diphospho)-2-C-methyl-D-erythritol + Diphosphate (R05633, EC 2.7.7.60). Catalysed by 2-C-methyl-D-erythritol 4-phosphate cytidylyltransferase / 2-C-methyl-D-erythritol 2,4-cyclodiphosphate synthase: PR018_06195.
4. 4-(Cytidine 5'-diphospho)-2-C-methyl-D-erythritol => 2-Phospho-4-(cytidine 5'-diphospho)-2-C-methyl-D-erythritol. 4-(Cytidine 5'-diphospho)-2-C-methyl-D-erythritol + ATP <=> 2-Phospho-4-(cytidine 5'-diphospho)-2-C-methyl-D-erythritol + ADP (R05634, EC 2.7.1.148). Catalysed by 4-diphosphocytidyl-2-C-methyl-D-erythritol kinase: PR018_01910.
5. 2-Phospho-4-(cytidine 5'-diphospho)-2-C-methyl-D-erythritol => 2-C-Methyl-D-erythritol 2,4-cyclodiphosphate. 2-Phospho-4-(cytidine 5'-diphospho)-2-C-methyl-D-erythritol <=> 2-C-Methyl-D-erythritol 2,4-cyclodiphosphate + CMP (R05637, EC 4.6.1.12). Catalysed by 2-C-methyl-D-erythritol 4-phosphate cytidylyltransferase / 2-C-methyl-D-erythritol 2,4-cyclodiphosphate synthase: PR018_06195.
6. 2-C-Methyl-D-erythritol 2,4-cyclodiphosphate => 1-Hydroxy-2-methyl-2-butenyl 4-diphosphate. 2-C-Methyl-D-erythritol 2,4-cyclodiphosphate + 2 Reduced ferredoxin <=> 1-Hydroxy-2-methyl-2-butenyl 4-diphosphate + H2O + 2 Oxidized ferredoxin (R08689, EC 1.17.7.1). Catalysed by (E)-4-hydroxy-3-methylbut-2-enyl-diphosphate synthase: ispG (PR018_15080). Alternatively: 1-Hydroxy-2-methyl-2-butenyl 4-diphosphate + H2O + Oxidized flavodoxin <=> 2-C-Methyl-D-erythritol 2,4-cyclodiphosphate + Reduced flavodoxin (R10859, EC 1.17.7.3). Catalysed by (E)-4-hydroxy-3-methylbut-2-enyl-diphosphate synthase: ispG.
7. 1-Hydroxy-2-methyl-2-butenyl 4-diphosphate => Isopentenyl diphosphate. 1-Hydroxy-2-methyl-2-butenyl 4-diphosphate + 2 Reduced ferredoxin + 2 H+ <=> Isopentenyl diphosphate + 2 Oxidized ferredoxin + H2O (R05884, EC 1.17.7.4). Catalysed by 4-hydroxy-3-methylbut-2-en-1-yl diphosphate reductase: ispH (PR018_02315).
8. Isopentenyl diphosphate <=> Dimethylallyl diphosphate (R01123, EC 5.3.3.2). Catalysed by isopentenyl-diphosphate Delta-isomerase: idi (PR018_26155).

C10-C20 isoprenoid biosynthesis, bacteria (module M00364, complete in this genome):
1. Dimethylallyl diphosphate + Isopentenyl diphosphate => Geranyl diphosphate. Dimethylallyl diphosphate + Isopentenyl diphosphate <=> Diphosphate + Geranyl diphosphate (R01658, EC 2.5.1.1). Catalysed by farnesyl diphosphate synthase: PR018_15070.
2. Geranyl diphosphate + Isopentenyl diphosphate => trans,trans-Farnesyl diphosphate. Geranyl diphosphate + Isopentenyl diphosphate <=> Diphosphate + trans,trans-Farnesyl diphosphate (R02003, EC 2.5.1.10). Catalysed by farnesyl diphosphate synthase: PR018_15070.
3. trans,trans-Farnesyl diphosphate + Isopentenyl diphosphate => Geranylgeranyl diphosphate. Reaction R02061.

Further reactions:
  Acetyl-CoA <=> Acetoacetyl-CoA. 2 Acetyl-CoA <=> CoA + Acetoacetyl-CoA (R00238, EC 2.3.1.9). Catalysed by acetyl-CoA C-acetyltransferase: PR018_00825, PR018_15035.
  1-Hydroxy-2-methyl-2-butenyl 4-diphosphate => Dimethylallyl diphosphate. Dimethylallyl diphosphate + 2 Oxidized ferredoxin + H2O <=> 1-Hydroxy-2-methyl-2-butenyl 4-diphosphate + 2 Reduced ferredoxin + 2 H+ (R08210, EC 1.17.7.4). Catalysed by 4-hydroxy-3-methylbut-2-en-1-yl diphosphate reductase: ispH.
  trans,trans-Farnesyl diphosphate => di-trans,poly-cis-Undecaprenyl diphosphate. trans,trans-Farnesyl diphosphate + 8 Isopentenyl diphosphate <=> di-trans,poly-cis-Undecaprenyl diphosphate + 8 Diphosphate (R06447, EC 2.5.1.31). Catalysed by undecaprenyl diphosphate synthase: PR018_06060.
  trans,trans-Farnesyl diphosphate => all-trans-Octaprenyl diphosphate. trans,trans-Farnesyl diphosphate + 5 Isopentenyl diphosphate <=> all-trans-Octaprenyl diphosphate + 5 Diphosphate (R09248, EC 2.5.1.90). Catalysed by octaprenyl-diphosphate synthase: PR018_01920.

Modules complete in this genome:
  C10-C20 isoprenoid biosynthesis, bacteria (M00364)
  C5 isoprenoid biosynthesis, non-mevalonate pathway (M00096)
